Organism: Saccharum spontaneum
Source: MapMan bin assignment (PLAZA 5.0)

Genes assigned to this bin (3):
- Sspon.07G0019020-2B
- Sspon.07G0019020-3D
- Sspon.07G0019020-1A

MapMan bin: RNA processing > organelle machinery > ribonuclease activities > endoribonuclease (MNU)
Identifier: 16.11.1.7
Parent bin: RNA processing > organelle machinery > ribonuclease activities
